spermine and spermidine degradation II

Organism: Zea mays CML52
Source: MaizeGDB_E2P2_CML52 E2P2 pathway table (computationally predicted pathway/genome database)

Steps:
1. spermine + dioxygen + H2O => N-(3-aminopropyl)-4-aminobutanal + propane-1,3-diamine + hydrogen peroxide (EC 1.5.3.11; RXN-6421)
   enzyme: EC 1.5.3.11, encoded by Zm00019ab008830, Zm00019ab400080
2. N-(3-aminopropyl)-4-aminobutanal => 1-(3-aminopropyl)-pyrrolinium + H2O (RXN-6424; spontaneous)
3. 1-(3-aminopropyl)-pyrrolinium => H+ + 1,5-diazabicyclononane (RXN-6425; spontaneous)
4. spermidine + dioxygen + H2O => propane-1,3-diamine + 4-aminobutanal + hydrogen peroxide (EC 1.5.3.14; RXN-10747)
   no enzyme is linked to this step in the database
5. 4-aminobutanal <=> 1-pyrroline + H2O (EC 2.6.1.82; RXN-6423; spontaneous)

Genes (2): Zm00019ab008830, Zm00019ab400080

Identifier: PWY-6440
Synonyms: polyamine degradation II
Pathway class: Spermine and Spermidine Degradation
Linked pathways: propane-1,3-diamine -> β-alanine biosynthesis I
Expected taxonomic range: Viridiplantae
Expected taxonomic range: Viridiplantae
References: PMID 1366693, 15064377, 16406305, 18583528

Summary (from the reference record of this pathway):
General Background Polyamines are widespread in both prokaryotes and eukaryotes, with spermine, spermidine, and putrescine being the most abundant ones. Polyamines play important roles in cell growth and differentiation, in response to abiotic stress such as potassium deficiency, osmotic shock, drought and salt stress, and in plant-pathogen interactions. In plants, polyamines can be degraded via two routes, the so-called terminal catabolic pathway and the back-conversion pathway. In both cases, H2O2 was produced as a by-product. In the terminal catabolic pathway, plant apoplastic polyamine oxidases (PAOs) oxidize spermine and spermidine to 1,3-diaminopropane, H2O2 and the corresponding aminoaldehydes. These compounds cannot be converted directly to other polyamines. Therefore, this route is referred to as the terminal catabolic pathway [PMID 16406305]. In the back-conversion pathway, polyamines are interconverted. The peroxisome-localized PAOs oxidize spermine to spermidine, and then oxidize spermidine to putrescine [PMID 18583528]. Putrescine can be further degraded by putrescine oxidase (see putrescine degradation IV). About This Pathway The terminal catabolic pathway has only been found in monocots. PAOs involved in this route have been characterized in maize, barley, millet, and oat [PMID 1366693]. The association of these PAOs with cell walls suggested they could play specific roles in apoplastic processes such as cell wall maturation and lignification, wound healing, and cell wall reinforcement during pathogen invasion. 1,3-diaminopropane formed from either spermine or spermidine, is a precursor in β-alanine biosynthesis I.
